One subsystem of Alcaligenes sp. CHO6 (Dengtongchu/Genome-metabolic-model), a genome-scale metabolic model of Alcaligenes sp. CHO6: 6 reactions and 6 genes.
The model file names no subsystems; reactions are grouped by the subsystem or pathway that their identifiers have in BiGG, VMH, KEGG or MetaCyc, so a group may be only a fragment of its pathway.

- Chorismate + Ammonium → Anthranilate + H2O + H+ + Pyruvate in the cytosol. Anthranilate synthase 2 (EC 4.1.3.27), encoded by WP_131071185.1 or (WP_003804493.1 and WP_131071185.1).
- L-Glutamate + H+ + Prephenate ⇌ L-Arogenate + 2-Oxoglutarate in the cytosol. Prephenate transaminase, encoded by WP_003801389.1 or WP_003805245.1.
- L-Arogenate → CO2 + H2O + L-Phenylalanine in the cytosol. L-Arogenate hydro-lyase (EC 4.2.1.51, 4.2.1.91), encoded by WP_003799136.1.
- L-Phenylalanine ⇌ D-phenylalanine + 2 H+ in the cytosol. Phenylalanine racemase, no gene assigned.
- 3-(4-Hydroxyphenyl)pyruvate + H+ ⇌ 4-Hydroxyphenylacetaldehyde + CO2 in the cytosol. C4HP, encoded by WP_131071645.1.
- 3-Dehydroshikimate + H+ + Nicotinamide adenine dinucleotide - reduced → Nicotinamide adenine dinucleotide + Shikimate in the cytosol. SKDH_1, no gene assigned.

Subsystem: Phenylalanine, tyrosine and tryptophan biosynthesis